Pathway: Toluene degradation - Methylibium sp. Pch-M
KEGG pathway metp00623
Organism: Methylibium sp. Pch-M (Prokaryotes > Bacteria > Betaproteobacteria > Methylibium)
Genes are placed on KEGG's reference pathway by orthology. The organism may not use every step.
Only part of this genome's gene assignments is listed here.
Class: Metabolism > Xenobiotics biodegradation and metabolism

## Reactions
* Toluene => Benzyl alcohol. Benzyl alcohol + 2 Oxidized ferredoxin + H2O <=> Toluene + Oxygen + 2 Reduced ferredoxin + 2 H+ (R02550, EC 1.14.13.-). Catalysed by toluene monooxygenase system protein A: C1M51_16275; toluene monooxygenase system protein B: C1M51_16280; toluene monooxygenase system protein D: C1M51_16290; toluene monooxygenase system protein E: C1M51_16295; toluene monooxygenase electron transfer component: C1M51_13805, C1M51_16300.
* Toluene => o-Cresol. Toluene + Oxygen + NADH + H+ <=> o-Cresol + NAD+ + H2O (R03560, EC 1.14.13.243). Catalysed by phenol/toluene 2-monooxygenase (NADH) P3/A3: C1M51_06260, C1M51_06285, C1M51_15445; phenol/toluene 2-monooxygenase (NADH) P1/A1: C1M51_06265, C1M51_06295, C1M51_15455; phenol/toluene 2-monooxygenase (NADH) P2/A2: C1M51_06290, C1M51_15450; phenol/toluene 2-monooxygenase (NADH) P4/A4: C1M51_06255, C1M51_06280, C1M51_15440; phenol/toluene 2-monooxygenase (NADH) P5/A5: C1M51_06275; phenol/toluene 2-monooxygenase (NADH) P0/A0: C1M51_06300, C1M51_15460.
* o-Cresol => 2,3-Dihydroxytoluene. o-Cresol + Oxygen + NADH + H+ <=> 2,3-Dihydroxytoluene + NAD+ + H2O (R03608, EC 1.14.13.243). Catalysed by phenol/toluene 2-monooxygenase (NADH) P3/A3: C1M51_06260, C1M51_06285, C1M51_15445; phenol/toluene 2-monooxygenase (NADH) P1/A1: C1M51_06265, C1M51_06295, C1M51_15455; phenol/toluene 2-monooxygenase (NADH) P2/A2: C1M51_06290, C1M51_15450; phenol/toluene 2-monooxygenase (NADH) P4/A4: C1M51_06255, C1M51_06280, C1M51_15440; phenol/toluene 2-monooxygenase (NADH) P5/A5: C1M51_06275; phenol/toluene 2-monooxygenase (NADH) P0/A0: C1M51_06300, C1M51_15460.
* Toluene => 3-Cresol. Toluene + Oxygen + NADPH + H+ <=> 3-Cresol + NADP+ + H2O (R03562, EC 1.14.13.-). Catalysed by toluene monooxygenase system protein A: C1M51_16275; toluene monooxygenase system protein B: C1M51_16280; toluene monooxygenase system protein D: C1M51_16290; toluene monooxygenase system protein E: C1M51_16295; toluene monooxygenase electron transfer component: C1M51_13805, C1M51_16300.
* Toluene => 4-Cresol. Toluene + NADH + H+ + Oxygen <=> 4-Cresol + NAD+ + H2O (R05666, EC 1.14.13.236). Catalysed by toluene monooxygenase system protein A: C1M51_16275; toluene monooxygenase system protein B: C1M51_16280; toluene monooxygenase system protein D: C1M51_16290; toluene monooxygenase system protein E: C1M51_16295; toluene monooxygenase electron transfer component: C1M51_13805, C1M51_16300.
* 3-Chloro-2-methyldienelactone => 3-Chloro-2-methylmaleylacetate. 3-Chloro-2-methyldienelactone + H2O <=> 3-Chloro-2-methylmaleylacetate (R09220, EC 3.1.1.45). Catalysed by carboxymethylenebutenolidase: C1M51_04625.
* 2-Chloro-5-methyl-cis-dienelactone => 2-Chloro-5-methylmaleylacetate. 2-Chloro-5-methyl-cis-dienelactone + H2O <=> 2-Chloro-5-methylmaleylacetate (R09222, EC 3.1.1.45). Catalysed by carboxymethylenebutenolidase: C1M51_04625.
